Glycerol degradation via glycerol kinase pathway in Vibrio ouci

Class: Polyol metabolism. Proteins placed by automatic annotation (unreviewed entries).

Sub-pathway: sn-glycerol 3-phosphate from glycerol
Step 1 of 1: glycerol kinase (EC 2.7.1.30). Genes: glpK (ELS82_11875, A0A4Y8WFA7)
  glycerol + ATP = sn-glycerol 3-phosphate + ADP + H(+) [RHEA:21644]
